Lipid A biosynthesis in Limnohabitans 63ED37-2

Genome GCF_001412535.1 (Betaproteobacteria); 9 of 9 orthologous groups present.

- LpxA, Acyl-[acyl carrier protein]--UDP-N-acetylglucosamine O-acyltransferase (COG1043; EC 2.3.1.129): L63ED372_RS07690 (WP_062405015.1, 264 aa)
  a (3R)-hydroxyacyl-[ACP] + UDP-N-acetyl-alpha-D-glucosamine = a UDP-3-O-[(3R)-3-hydroxyacyl]-N-acetyl-alpha-D-glucosamine + holo-[ACP]
- LpxC, UDP-3-O-acyl-N-acetylglucosamine deacetylase (COG0774; EC 3.5.1.108): L63ED372_RS11475 (WP_062406073.1, 307 aa)
  a UDP-3-O-[(3R)-3-hydroxyacyl]-N-acetyl-alpha-D-glucosamine + H2O = a UDP-3-O-[(3R)-3-hydroxyacyl]-alpha-D-glucosamine + acetate
- LpxD, UDP-3-O-[3-hydroxymyristoyl] glucosamine N-acyltransferase (COG1044; EC 2.3.1.191): L63ED372_RS07700 (WP_062405017.1, 328 aa)
  a UDP-3-O-[(3R)-3-hydroxyacyl]-alpha-D-glucosamine + a (3R)-hydroxyacyl-[ACP] = a UDP-2-N,3-O-bis[(3R)-3-hydroxyacyl]-alpha-D-glucosamine + holo-[ACP] + H(+)
- LpxB, Lipid A disaccharide synthetase (COG0763; EC 2.4.1.182): L63ED372_RS07685 (WP_062407800.1, 372 aa)
  a lipid X + a UDP-2-N,3-O-bis[(3R)-3-hydroxyacyl]-alpha-D-glucosamine = a lipid A disaccharide + UDP + H(+)
- LpxK, Tetraacyldisaccharide-1-P 4'-kinase (Lipid A 4'-kinase) (COG1663; EC 2.7.1.130): L63ED372_RS08255 (WP_062405202.1, 330 aa)
  a lipid A disaccharide + ATP = a lipid IVA + ADP + H(+)
- KdsA, 3-deoxy-D-manno-octulosonic acid (KDO) 8-phosphate synthase (COG2877; EC 2.5.1.55): L63ED372_RS07215 (WP_062404841.1, 284 aa)
  D-arabinose 5-phosphate + phosphoenolpyruvate + H2O = 3-deoxy-alpha-D-manno-2-octulosonate-8-phosphate + phosphate
- KdsB, CMP-2-keto-3-deoxyoctulosonic acid synthetase (COG1212; EC 2.7.7.38): L63ED372_RS08265 (WP_062405206.1, 264 aa)
  3-deoxy-alpha-D-manno-oct-2-ulosonate + CTP = CMP-3-deoxy-beta-D-manno-octulosonate + diphosphate
- KdtA, 3-deoxy-D-manno-octulosonic-acid transferase (COG1519; EC 2.4.99.12;EC 2.4.99.13): L63ED372_RS04340 (WP_062407623.1, 424 aa)
  a lipid IVA + CMP-3-deoxy-beta-D-manno-octulosonate = an alpha-Kdo-(2->6)-lipid IVA + CMP + H(+); an alpha-Kdo-(2->6)-lipid IVA + CMP-3-deoxy-beta-D-manno-octulosonate = an alpha-Kdo-(2->4)-alpha-Kdo-(2->6)-lipid IVA + CMP + H(+)
- LpxP, Palmitoleoyl-ACP: Kdo2-lipid-IV acyltransferase (COG1560; EC 2.3.1.242): L63ED372_RS01505 (WP_062402330.1, 276 aa), L63ED372_RS01510 (WP_062402334.1, 286 aa)
  (9Z)-hexadecenoyl-[ACP] + alpha-Kdo-(2->4)-alpha-Kdo-(2->6)-lipid IVA (E. coli) = (9Z)-hexadecenoyl-(Kdo)2-lipid IVA (E. coli) + holo-[ACP]
